D-ribose degradation in Symmachiella dynata

Class: Carbohydrate metabolism. Proteins placed by automatic annotation (unreviewed entries).

Sub-pathway: D-ribose 5-phosphate from beta-D-ribopyranose
Step 2 of 2: ribokinase (EC 2.7.1.15). Genes: rbsK_2 (Mal52_57430, A0A517ZXN9)
  D-ribose + ATP = D-ribose 5-phosphate + ADP + H(+) [RHEA:13697]
